FMN biosynthesis in Streptomyces luteolifulvus

Class: Cofactor biosynthesis. Proteins placed by automatic annotation (unreviewed entries).

Sub-pathway: FMN from riboflavin (ATP route)
Step 1 of 1: riboflavin kinase (EC 2.7.1.26); FAD synthase (EC 2.7.7.2). Genes: F7R91_30820 (A0A6H9UTU9)
  riboflavin + ATP = FMN + ADP + H(+) [RHEA:14357]
  FMN + ATP + H(+) = FAD + diphosphate [RHEA:17237]
